Lysine metabolism in Simplicispira psychrophila DSM 11588
Subsystem of EMBL GEMs Simplicispira psychrophila DSM 11588, a genome-scale metabolic model of Simplicispira psychrophila DSM 11588. It holds 11 reactions and 4 genes.
The model file names no subsystems; reactions are grouped by the subsystem or pathway that their identifiers have in BiGG, VMH, KEGG or MetaCyc, so a group may be only a fragment of its pathway.

- L-Glutamate + 2 Oxoadipate <=> 2-Oxoglutarate + L 2 Aminoadipate in the cytosol. 2 aminoadipate transaminase (EC 2.6.1.39), no gene assigned.
- L-Lysine <=> D-Lysine in the cytosol. Lysine racemase (EC 5.1.1.9), no gene assigned.
- Pyruvate + D-Lysine <=> D-Alanine + 6-Amino-2-oxohexanoate in the cytosol. D Lysinepyruvate aminotransferase, no gene assigned.
- 6-Amino-2-oxohexanoate <=> H2O + Delta1-Piperideine-2-carboxylate in the cytosol. PPD2CSPp spontaneous cyclization reaction, no gene assigned.
- H+ + NADPH + Delta1-Piperideine-2-carboxylate => NADP+ + L-Pipecolate in the cytosol. L PipecolateNADP 2 oxidoreductase (EC 1.5.1.21), encoded by WP_084153851.1.
- O2 + L-Pipecolate => H+ + Hydrogen peroxide + 2,3,4,5-Tetrahydropyridine-2-carboxylate in the cytosol. L Pipecolateoxygen 1 6 oxidoreductase (EC 1.5.3.7), no gene assigned.
- H+ + H2O + 2,3,4,5-Tetrahydropyridine-2-carboxylate <=> L 2 Aminoadipate 6 semialdehyde in the cytosol. AAPSAS (EC 1.2.1.31, 1.4.1.18), no gene assigned.
- H2O + NAD+ + L 2 Aminoadipate 6 semialdehyde => 2 H+ + NADH + L 2 Aminoadipate in the cytosol. L-aminoadipate-semialdehyde dehydrogenase (NADH) (EC 1.2.1.31), no gene assigned.
- H+ + 2 Oxoadipate + Lipoamide => CO2 + S-Glutaryldihydrolipoamide in the cytosol. 2 Oxoadipatelipoamde 2 oxidoreductase decarboxylating and acceptor succinylating (EC 1.2.4.2), encoded by WP_027994961.1.
- CoA + S-Glutaryldihydrolipoamide => Dihydrolipoamide + Glutaryl-CoA in the cytosol. Glutaryl CoAdihydrolipoamide S succinyltransferase (EC 2.3.1.61), encoded by WP_027994960.1.
- FAD + H+ + Glutaryl-CoA => Crotonoyl-CoA + CO2 + FADH2 in the cytosol. Glutaryl-CoA dehydrogenase (citosol) (EC 1.3.99.7), encoded by WP_027995163.1.

Genes: WP_084153851.1, WP_027994960.1, WP_027995163.1, WP_027994961.1